MapMan bin: Cytoskeleton organisation > microtubular network > microtubule Tubulin heterodimer formation > Augmin gamma-Tubulin Ring Complex recruiting complex > component AUG3
Species: Zostera marina
Database: MapMan bin assignment (PLAZA 5.0)
Identifier: 20.1.2.2.3
Parent bin: Cytoskeleton organisation > microtubular network > microtubule Tubulin heterodimer formation > Augmin gamma-Tubulin Ring Complex recruiting complex

Genes assigned to this bin (1):
- Zosma05g29650
